One subsystem of EMBL GEMs Pseudomonas guangdongensis CCTCC 2012022, a genome-scale metabolic model of Pseudomonas guangdongensis CCTCC 2012022: 12 reactions and 8 genes.
The model file names no subsystems; reactions are grouped by the subsystem or pathway that their identifiers have in BiGG, VMH, KEGG or MetaCyc, so a group may be only a fragment of its pathway.

1. Murein D,D-carboxypeptidase (murein5p3p) (periplasm), EC 3.4.16.4
   H2O + Two linked disacharide pentapeptide and tripeptide murein units (uncrosslinked, middle of chain) → D-Alanine + Two linked disacharide tetrapeptide and tripeptide murein units (uncrosslinked, middle of chain)  (periplasm)
   Genes: WP_090211439.1 or WP_090213656.1

2. Murein polymerizing transglycosylase
   2 Undecaprenyl-diphospho-N-acetylmuramoyl-(N-acetylglucosamine)-L-ala-D-glu-meso-2,6-diaminopimeloyl-D-ala-D-ala [cytosol] → 2 H+ [cytosol] + 2 Undecaprenyl diphosphate [cytosol] + Two linked disacharide pentapeptide murein units (uncrosslinked, middle of chain) [periplasm]
   Genes: WP_090213291.1 or WP_090213444.1 or (WP_090211785.1 and WP_090213291.1) or (WP_090211785.1 and WP_090213444.1)

3. Murein crosslinking transpeptidase 1A:(A2pm->D-ala) (periplasm)
   Two linked disacharide pentapeptide murein units (uncrosslinked, middle of chain) → D-Alanine + Two disacharide linked murein units, pentapeptide crosslinked tetrapeptide (A2pm->D-ala) (middle of chain)  (periplasm)
   Genes: WP_090211305.1 or WP_090213291.1 or WP_090213444.1 or WP_090213651.1

4. Murein D,D-carboxypeptidase (murein5px4p) (periplasm), EC 3.4.16.4
   H2O + Two disacharide linked murein units, pentapeptide crosslinked tetrapeptide (A2pm->D-ala) (middle of chain) → D-Alanine + Two disacharide linked murein units, tetrapeptide corsslinked tetrapeptide (A2pm->D-ala) (middle of chain)  (periplasm)
   Genes: WP_090211439.1 or WP_090213656.1

5. Murein L,D-carboxypeptidase (murein5px4p) (periplasm), EC 3.4.17.13
   H2O + Two disacharide linked murein units, pentapeptide crosslinked tetrapeptide (A2pm->D-ala) (middle of chain) → D-Alanyl-D-alanine + Two disacharide linked murein units, tripeptide crosslinked tetrapeptide (A2pm->D-ala) (middle of chain)  (periplasm)

6. Murein crosslinking transpeptidase 1B:(A2pm->A2pm) (periplasm)
   Two linked disacharide pentapeptide murein units (uncrosslinked, middle of chain) → D-Alanyl-D-alanine + Two disacharide linked murein units, pentapeptide corsslinked tripeptide (A2pm->A2pm) (middle of chain)  (periplasm)
   Genes: WP_090213291.1 or WP_090213444.1

7. Murein L,D-carboxypeptidase (murein5px3p) (periplasm), EC 3.4.17.13
   H2O + Two disacharide linked murein units, pentapeptide corsslinked tripeptide (A2pm->A2pm) (middle of chain) → D-Alanyl-D-alanine + Two disacharide linked murein units, tripeptide crosslinked tripeptide (A2pm->A2pm) (middle of chain)  (periplasm)

8. Murein D,D-carboxypeptidase (murein5p5p) (periplasm), EC 3.4.16.4
   H2O + Two linked disacharide pentapeptide murein units (uncrosslinked, middle of chain) → D-Alanine + Two linked disacharide pentapeptide and tetrapeptide murein units (uncrosslinked, middle of chain)  (periplasm)
   Genes: WP_090211439.1 or WP_090213656.1

9. Murein D,D-carboxypeptidase (murein5p4p) (periplasm), EC 3.4.16.4
   H2O + Two linked disacharide pentapeptide and tetrapeptide murein units (uncrosslinked, middle of chain) → D-Alanine + Two linked disacharide tetrapeptide murein units (uncrosslinked, middle of chain)  (periplasm)
   Genes: WP_090211439.1 or WP_090213656.1

10. Murein polymerizing transglycosylase 2 (three linked units)
   Undecaprenyl-diphospho-N-acetylmuramoyl-(N-acetylglucosamine)-L-ala-D-glu-meso-2,6-diaminopimeloyl-D-ala-D-ala [cytosol] + Two linked disacharide pentapeptide murein units (uncrosslinked, middle of chain) [periplasm] → H+ [cytosol] + Undecaprenyl diphosphate [cytosol] + Three linked disacharide pentapeptide murein units (uncrosslinked, middle of chain) [periplasm]
   Genes: WP_090212368.1 or WP_090213291.1 or WP_090213444.1 or (WP_090211785.1 and WP_090213291.1) or (WP_090211785.1 and WP_090213444.1)

11. Murein crosslinking transpeptidase 1A:(A2pm->D-ala) (periplasm)
   Three linked disacharide pentapeptide murein units (uncrosslinked, middle of chain) → 2 D-Alanine + Three disacharide linked murein units (pentapeptide crosslinked tetrapeptide (A2pm->D-ala) tetrapeptide corsslinked tetrapeptide (A2pm->D-ala)) (middle of chain)  (periplasm)
   Genes: WP_090211305.1 or WP_090213291.1 or WP_090213444.1 or WP_090213651.1

12. Murein D,D-carboxypeptidase (murein5px4px4p) (periplasm), EC 3.4.16.4
   H2O + Three disacharide linked murein units (pentapeptide crosslinked tetrapeptide (A2pm->D-ala) tetrapeptide corsslinked tetrapeptide (A2pm->D-ala)) (middle of chain) → D-Alanine + Three disacharide linked murein units (tetrapeptide crosslinked tetrapeptide (A2pm->D-ala) & tetrapeptide corsslinked tetrapeptide (A2pm->D-ala)) (middle of chain)  (periplasm)
   Genes: WP_090211439.1 or WP_090213656.1

Subsystem: Murein Biosynthesis